Sphingolipid metabolism in Gossypium armourianum

Class: Lipid metabolism. Proteins placed by automatic annotation (unreviewed entries).

Member: serine C-palmitoyltransferase (EC 2.3.1.50). Genes: Goarm_007223 (A0A7J9JL63)
  L-serine + hexadecanoyl-CoA + H(+) = 3-oxosphinganine + CO2 + CoA [RHEA:14761]
Other members. Genes: Goarm_007941 (A0A7J9JNF0), Goarm_004662 (A0A7J9JXJ3)
